Gut microbiome atlas model msp_0643: Glycerophospholipid metabolism
Organism: unclassified Clostridiales 5 (metagenomic species pangenome msp_0643)
8 reactions.
The model file names no subsystems; reactions are grouped by the subsystem or pathway that their identifiers have in BiGG, VMH, KEGG or MetaCyc, so a group may be only a fragment of its pathway.

reaction | equation | compartment | EC | gene rule | PMID
sn-Glycero-3-phosphocholine glycerophosphohydrolase | H2O + Glycerophosphocholine → Glycerol-3-phosphate + Choline | cytosol | 3.1.4.2, 3.1.4.46 | - | -
sn-Glycerol-3-phosphate:(acceptor) 2-oxidoreductase | FAD + Glycerol-3-phosphate ⇌ Glycerone-phosphate + FADH2 | cytosol | 1.1.99.5 | - | -
sn-Glycerol-3-phosphate:NAD+ 2-oxidoreductase | NADH + H+ + Glycerone-phosphate → NAD + Glycerol-3-phosphate | cytosol | 1.1.1.8, 1.1.1.94, 1.1.1.261 | - | -
CDPdiacylglycerol:sn-glycerol-3-phosphate 3-phosphatidyltransferase | Glycerol-3-phosphate + CDP-diacylglycerol → CMP + Phosphatidylglycerophosphate | cytosol | 2.7.8.5 | - | -
sn-Glycero-3-phosphoethanolamine glycerophosphohydrolase | H2O + Glycerophosphoethanolamine → Glycerol-3-phosphate + Aminoethanol | cytosol | 3.1.4.2, 3.1.4.46 | - | -
Ethanolamine ammonia-lyase | Aminoethanol → NH3 + Acetaldehyde | cytosol | 4.3.1.7 | - | -
CTP:phosphatidate cytidyltransferase | CTP + 1,2-diacyl-sn-glycerol 3-phosphate ⇌ PPi + CDP-diacylglycerol | cytosol | 2.7.7.41 | - | -
cardiolipin synthase | 2 Phosphatidylglycerol ⇌ Glycerol + Cardiolipin | cytosol | 2.7.8.- | - | -